Organism: Actinidia chinensis
Source: MapMan bin assignment (PLAZA 5.0)

Catalytic component PP4c (1):
Actinidia00116

Regulatory component PP4R2L (1):
Actinidia00694

Regulatory component PP4R3 (4):
Actinidia14263, Actinidia40360, Actinidia15592, Actinidia13366

MapMan bin: Protein modification > phosphorylation > protein serine/threonine phosphatase superfamily > PPP Fe-Zn-dependent phosphatase families > PP4-class phosphatase complex
Identifier: 18.4.25.1.3
Parent bin: Protein modification > phosphorylation > protein serine/threonine phosphatase superfamily > PPP Fe-Zn-dependent phosphatase families
Child terms with annotated genes: Protein modification > phosphorylation > protein serine/threonine phosphatase superfamily > PPP Fe-Zn-dependent phosphatase families > PP4-class phosphatase complex > catalytic component PP4c (1); Protein modification > phosphorylation > protein serine/threonine phosphatase superfamily > PPP Fe-Zn-dependent phosphatase families > PP4-class phosphatase complex > regulatory component PP4R2L (1); Protein modification > phosphorylation > protein serine/threonine phosphatase superfamily > PPP Fe-Zn-dependent phosphatase families > PP4-class phosphatase complex > regulatory component PP4R3 (4)
